One subsystem of EMBL GEMs Bradyrhizobium icense LMTR 13, a genome-scale metabolic model of Bradyrhizobium icense LMTR 13: 3 reactions and 2 genes.
The model file names no subsystems; reactions are grouped by the subsystem or pathway that their identifiers have in BiGG, VMH, KEGG or MetaCyc, so a group may be only a fragment of its pathway.

1. Catechol 2 3 dioxygenase, EC 1.13.11.2
   O2 + Catechol => 2-Hydroxymuconate semialdehyde  (cytosol)
   Genes: WP_065728562.1

2. 2 hydroxymuconic semi aldehyde, EC 3.7.1.9
   H2O + 2-Hydroxymuconate semialdehyde => Formate + 2 H+ + 2-Oxopent-4-enoate  (cytosol)
   Genes: WP_065726790.1

3. Toluene monooxygenase  pWW0, EC 1.14.13, 1.14.13.
   H+ + NADH + O2 + Toluene => H2O + NAD+ + Benzyl alcohol  (cytosol)

Subsystem: Aromatic Compounds Degradation, Toluene Pathway